One subsystem of ecMitoYeast_batch_w_carriers (mitoYeast-GEM), a genome-scale metabolic model of Saccharomyces cerevisiae S288C: 10 reactions and 9 genes.

1. adenylate cyclase (No1)
   ATP + 8.1699e-06 holo_prot_P08678 → 3',5'-cyclic AMP + diphosphate  (cytoplasm)
   Genes: CYR1 [YJL005W]

2. catalase (No1)
   2 hydrogen peroxide + 3.268e-10 holo_prot_P06115 → 2 H2O + oxygen  (cytoplasm)
   Genes: CTT1 [YGR088W]

3. catalase (No1)
   2 hydrogen peroxide [peroxisome] + 3.268e-10 holo_prot_P15202 [cytoplasm] → 2 H2O [peroxisome] + oxygen [peroxisome]
   Genes: CTA1 [YDR256C]

4. NAD nucleosidase nuclear (arm)
   H2O + NAD → pmet_r_0767  (nucleus)
   Genes: SIR2 [YDL042C] or HST4 [YDR191W] or HST1 [YOL068C] or HST3 [YOR025W] or HST2 [YPL015C]

5. NAD nucleosidase nuclear (No1)
   1.7253e-06 holo_prot_P06700 [cytoplasm] + pmet_r_0767 [nucleus] → ADP-ribose [nucleus] + H+ [nucleus] + nicotinamide [nucleus]
   Genes: SIR2 [YDL042C]

6. NAD nucleosidase nuclear (No2)
   1.7253e-06 holo_prot_P53688 [cytoplasm] + pmet_r_0767 [nucleus] → ADP-ribose [nucleus] + H+ [nucleus] + nicotinamide [nucleus]
   Genes: HST4 [YDR191W]

7. NAD nucleosidase nuclear (No3)
   1.7253e-06 holo_prot_P53685 [cytoplasm] + pmet_r_0767 [nucleus] → ADP-ribose [nucleus] + H+ [nucleus] + nicotinamide [nucleus]
   Genes: HST1 [YOL068C]

8. NAD nucleosidase nuclear (No4)
   1.7253e-06 holo_prot_P53687 [cytoplasm] + pmet_r_0767 [nucleus] → ADP-ribose [nucleus] + H+ [nucleus] + nicotinamide [nucleus]
   Genes: HST3 [YOR025W]

9. NAD nucleosidase nuclear (No5)
   1.7253e-06 holo_prot_P53686 [cytoplasm] + pmet_r_0767 [nucleus] → ADP-ribose [nucleus] + H+ [nucleus] + nicotinamide [nucleus]
   Genes: HST2 [YPL015C]

10. nicotinamidase (No1)
   H2O + nicotinamide + 7.3099e-05 holo_prot_P53184 → ammonium + nicotinate  (cytoplasm)
   Genes: PNC1 [YGL037C]

Subsystem: Longevity regulating pathway - multiple species